Gene set: DNA_REPLICATION
Species: Gossypium arboreum
Database: PlantGSEA
Description: ko03030 DNA replication

Genes (40):
Cotton_A_01112, Cotton_A_01601, Cotton_A_02260, Cotton_A_03159, Cotton_A_03571, Cotton_A_04220, Cotton_A_04999, Cotton_A_05472, Cotton_A_07966, Cotton_A_07970, Cotton_A_09051, Cotton_A_09117, Cotton_A_11325, Cotton_A_11622, Cotton_A_12357, Cotton_A_14904, Cotton_A_16287, Cotton_A_16914, Cotton_A_18153, Cotton_A_19749, Cotton_A_19814, Cotton_A_20024, Cotton_A_20276, Cotton_A_20565, Cotton_A_23042,
Cotton_A_23275, Cotton_A_29030, Cotton_A_30278, Cotton_A_30839, Cotton_A_31601, Cotton_A_31918, Cotton_A_32603, Cotton_A_32687, Cotton_A_33689, Cotton_A_33747, Cotton_A_33757, Cotton_A_34350, Cotton_A_36460, Cotton_A_36503, Cotton_A_37573
